Glycosaminoglycan biosynthesis - keratan sulfate - Rhinichthys klamathensis goyatoka (western speckled dace)
KEGG pathway rkg00533
Organism: Rhinichthys klamathensis goyatoka (western speckled dace) (Eukaryotes > Animals > Fishes > Cypriniformes)
Projected from a reference pathway through KEGG orthologs, so not all of it need apply to this organism.
Class: Metabolism > Glycan biosynthesis and metabolism

Keratan sulfate (KS) is a glycosaminoglycan with the basic disaccharide unit of N-acetyllactosamine, Gal(b1-4)GlcNAc(b1-3), with sulfate esters at C-6 of GlcNAc and Gal residues. There are two types of KS distinguished by the protein linkage: type I for N-linked via the N-glycan core structure and type II for O-linked via the O-glycan core 2 structure.

## Genes
* fut8a (130080299): glycoprotein 6-alpha-L-fucosyltransferase [K00717; EC 2.4.1.68]
* fut8b (130096179): glycoprotein 6-alpha-L-fucosyltransferase [K00717; EC 2.4.1.68]
* b3gnt2a (130082367): N-acetyllactosaminide beta-1,3-N-acetylglucosaminyltransferase [K00741; EC 2.4.1.149]
* 130084711: N-acetyllactosaminide beta-1,3-N-acetylglucosaminyltransferase [K00741; EC 2.4.1.149]
* 130084712: N-acetyllactosaminide beta-1,3-N-acetylglucosaminyltransferase [K00741; EC 2.4.1.149]
* si:dkey-175m17.6 (130095582): N-acetyllactosaminide beta-1,3-N-acetylglucosaminyltransferase [K00741; EC 2.4.1.149]
* b3gnt2b (130097456): N-acetyllactosaminide beta-1,3-N-acetylglucosaminyltransferase [K00741; EC 2.4.1.149]
* st3gal3b (130094479): N-acetyllactosaminide alpha-2,3-sialyltransferase (sialyltransferase 6) [K00781; EC 2.4.3.6]
* st3gal3a (130100558): N-acetyllactosaminide alpha-2,3-sialyltransferase (sialyltransferase 6) [K00781; EC 2.4.3.6]
* chst1 (130085230): keratan sulfate 6-sulfotransferase 1 [K01022; EC 2.8.2.21]
* si:ch73-62b13.1 (130094788): keratan sulfate 6-sulfotransferase 1 [K01022; EC 2.8.2.21]
* st3gal2 (130087738): beta-galactoside alpha-2,3-sialyltransferase (sialyltransferase 4B) [K03368; EC 2.4.3.2, 2.4.3.4]
* chst2b (130084450): carbohydrate 6-sulfotransferase 2 [K04745; EC 2.8.2.-]
* chst2a (130097335): carbohydrate 6-sulfotransferase 2 [K04745; EC 2.8.2.-]
* b4galt1l (130072527): beta-1,4-galactosyltransferase 1 [K07966; EC 2.4.1.22, 2.4.1.90, 2.4.1.38, 2.4.1.-]
* b4galt1 (130097647): beta-1,4-galactosyltransferase 1 [K07966; EC 2.4.1.22, 2.4.1.90, 2.4.1.38, 2.4.1.-]
* b4galt2 (130074027): beta-1,4-galactosyltransferase 2 [K07967; EC 2.4.1.22, 2.4.1.90, 2.4.1.38, 2.4.1.-]
* si:dkey-199f5.8 (130100723): beta-1,4-galactosyltransferase 3 [K07968; EC 2.4.1.90, 2.4.1.38, 2.4.1.-]
* b4galt4 (130082523): beta-1,4-galactosyltransferase 4 [K07969; EC 2.4.1.90, 2.4.1.275, 2.4.1.-]
* b3gnt7 (130092961): beta-1,3-N-acetylglucosaminyltransferase 7 [K09664; EC 2.4.1.-]
* b3gnt7l (130094691): beta-1,3-N-acetylglucosaminyltransferase 7 [K09664; EC 2.4.1.-]
* chst6 (130085987): carbohydrate 6-sulfotransferase 6 [K09671; EC 2.8.2.-]
